A KEGG organism pathway
Organism: Pseudanabaenococcus habilitatus (Prokaryotes > Bacteria > Cyanobacteriota > Pseudanabaenococcus)
Projected from a reference pathway through KEGG orthologs, so not all of it need apply to this organism.

Interactions and regulation (reference wiring, genes placed by orthology)
- Syn7502_03085 [MMAB] activates Cob(II)alamin by binding.

Genes
- Syn7502_03085: ATP:corrinoid adenosyltransferase [K00798; EC 2.5.1.17]
- Syn7502_01998: methionine synthase (B12-dependent) [K00548; EC 2.1.1.13]

Name of this pathway: Cobalamin transport and metabolism - Pseudanabaenococcus habilitatus
KEGG pathway synp04980
Class: Organismal Systems > Digestive system
